A KEGG organism pathway
Organism: Pistacia vera (pistachio) (Eukaryotes > Plants > Eudicots > Sumac family)
The steps and any description are KEGG's general ones. This genome's genes are matched to them by orthology.

Reactions
- (6Z,9Z,12Z,15Z,18Z,21Z)-3-Oxotetracosahexaenoyl-CoA => (4Z,7Z,10Z,13Z,16Z,19Z)-Docosahexaenoyl-CoA. (4Z,7Z,10Z,13Z,16Z,19Z)-Docosahexaenoyl-CoA + Acetyl-CoA <=> CoA + (6Z,9Z,12Z,15Z,18Z,21Z)-3-Oxotetracosahexaenoyl-CoA (R07937, EC 2.3.1.16). Catalysed by acetyl-CoA acyltransferase 1: 116107329, 116136762.
- (6Z,9Z,12Z,15Z,18Z)-3-Oxotetracosapentaenoyl-CoA => (4Z,7Z,10Z,13Z,16Z)-Docosapentaenoyl-CoA. (4Z,7Z,10Z,13Z,16Z)-Docosapentaenoyl-CoA + Acetyl-CoA <=> CoA + (6Z,9Z,12Z,15Z,18Z)-3-Oxotetracosapentaenoyl-CoA (R07953, EC 2.3.1.16). Catalysed by acetyl-CoA acyltransferase 1: 116107329, 116136762.
- (4Z,7Z,10Z,13Z,16Z,19Z)-Docosahexaenoyl-CoA => (4Z,7Z,10Z,13Z,16Z,19Z)-Docosahexaenoic acid. (4Z,7Z,10Z,13Z,16Z,19Z)-Docosahexaenoyl-CoA + H2O <=> CoA + (4Z,7Z,10Z,13Z,16Z,19Z)-Docosahexaenoic acid (R08180, EC 3.1.2.2). Catalysed by acyl-coenzyme A thioesterase 1/2/4: 116142639.
- Palmitoyl-CoA => Hexadecanoic acid. Palmitoyl-CoA + H2O <=> CoA + Hexadecanoic acid (R01274, EC 3.1.2.2). Catalysed by acyl-coenzyme A thioesterase 1/2/4: 116142639.
- Octadecanoyl-[acyl-carrier protein] => Oleoyl-[acyl-carrier protein]. Octadecanoyl-[acyl-carrier protein] + 2 Reduced ferredoxin + Oxygen + 2 H+ <=> Oleoyl-[acyl-carrier protein] + 2 Oxidized ferredoxin + 2 H2O (R03370, EC 1.14.19.2). Catalysed by acyl-[acyl-carrier protein] desaturase: 116117531, 116118899, 116118900, 116118901, 116118902, 116118903, 116118906, 116124812, 116124823, 116140283, 116140289, 116140291, 116140292.
- 3-Oxostearoyl-CoA + NADPH + H+ => NADP+ + 3-Hydroxyoctadecanoyl-CoA. 3-Oxostearoyl-CoA + NADPH + H+ <=> 3-Hydroxyoctadecanoyl-CoA + NADP+ (R07759, EC 1.1.1.330). Catalysed by 17beta-estradiol 17-dehydrogenase / very-long-chain 3-oxoacyl-CoA reductase: 116122099, 116122108, 116122111, 116128305, 116128476, 116128587, 116128793, 116128851, 116128859.
- 3-Hydroxyoctadecanoyl-CoA => (2E)-Octadecenoyl-CoA. 3-Hydroxyoctadecanoyl-CoA <=> (2E)-Octadecenoyl-CoA + H2O (R07760, EC 4.2.1.134). Catalysed by very-long-chain (3R)-3-hydroxyacyl-CoA dehydratase: 116105263, 116111289, 116119283, 116146392.
- NADPH + H+ + (2E)-Octadecenoyl-CoA => Stearoyl-CoA. (2E)-Octadecenoyl-CoA + NADPH + H+ <=> Stearoyl-CoA + NADP+ (R07761, EC 1.3.1.93). Catalysed by very-long-chain enoyl-CoA reductase: 116117715.
- Oleoyl-CoA => (9Z)-Octadecenoic acid. Oleoyl-CoA + H2O <=> CoA + (9Z)-Octadecenoic acid (R08176, EC 3.1.2.2). Catalysed by acyl-coenzyme A thioesterase 1/2/4: 116142639.
- Links Oleoyl-CoA and Linoleoyl-CoA. Oleoyl-CoA + 2 Ferrocytochrome b5 + Oxygen + 2 H+ <=> Linoleoyl-CoA + 2 Ferricytochrome b5 + 2 H2O (R11043, EC 1.14.19.6). Catalysed by omega-6 fatty acid desaturase / acyl-lipid omega-6 desaturase (Delta-12 desaturase): 116125738, 116136611.
- gamma-Linolenoyl-CoA => (6Z,9Z,12Z)-Octadecatrienoic acid. gamma-Linolenoyl-CoA + H2O <=> CoA + (6Z,9Z,12Z)-Octadecatrienoic acid (R08181, EC 3.1.2.2). Catalysed by acyl-coenzyme A thioesterase 1/2/4: 116142639.
- Linoleoyl-CoA => Linoleate. Linoleoyl-CoA + H2O <=> CoA + Linoleate (R08177, EC 3.1.2.2). Catalysed by acyl-coenzyme A thioesterase 1/2/4: 116142639.
- (9Z,12Z,15Z)-Octadecatrienoyl-CoA => (9Z,12Z,15Z)-Octadecatrienoic acid. (9Z,12Z,15Z)-Octadecatrienoyl-CoA + H2O <=> CoA + (9Z,12Z,15Z)-Octadecatrienoic acid (R08178, EC 3.1.2.2). Catalysed by acyl-coenzyme A thioesterase 1/2/4: 116142639.
- Stearoyl-CoA => Octadecanoic acid. Stearoyl-CoA + H2O <=> CoA + Octadecanoic acid (R08174, EC 3.1.2.2). Catalysed by acyl-coenzyme A thioesterase 1/2/4: 116142639.
- Eicosanoyl-CoA => Icosanoic acid. Eicosanoyl-CoA + H2O <=> CoA + Icosanoic acid (R08175, EC 3.1.2.2). Catalysed by acyl-coenzyme A thioesterase 1/2/4: 116142639.
- (5Z,8Z,11Z,14Z,17Z)-Icosapentaenoyl-CoA => (5Z,8Z,11Z,14Z,17Z)-Icosapentaenoic acid. (5Z,8Z,11Z,14Z,17Z)-Icosapentaenoyl-CoA + H2O <=> CoA + (5Z,8Z,11Z,14Z,17Z)-Icosapentaenoic acid (R08179, EC 3.1.2.2). Catalysed by acyl-coenzyme A thioesterase 1/2/4: 116142639.
- 8,11,14-Eicosatrienoyl-CoA => Dihomo-gamma-linolenate. 8,11,14-Eicosatrienoyl-CoA + H2O <=> CoA + Dihomo-gamma-linolenate (R08182, EC 3.1.2.2). Catalysed by acyl-coenzyme A thioesterase 1/2/4: 116142639.
- Arachidonyl-CoA => Arachidonate. Arachidonyl-CoA + H2O <=> CoA + Arachidonate (R08183, EC 3.1.2.2). Catalysed by acyl-coenzyme A thioesterase 1/2/4: 116142639.

Other genes on the map
- 116105616: peroxisomal acyl-coenzyme
- 116106210: acyl-coenzyme
- 116107756: acyl-coenzyme
- 116115199: acyl-coenzyme
- 116132368: peroxisomal acyl-coenzyme
- 116132435: acyl-coenzyme
- 116140657: acyl-coenzyme
- 116140737: acyl-coenzyme

The pathway described above: Biosynthesis of unsaturated fatty acids - Pistacia vera (pistachio)
KEGG pathway pvy01040
Class: Metabolism > Lipid metabolism

Modules complete in this genome
- Fatty acid elongation in endoplasmic reticulum (M00415)
